Dopamine Neurotransmitter Release Cycle

Organism: Schizosaccharomyces pombe
Source: Reactome R-SPO-212676; GO: neurotransmitter transport (GO:0006836)

Inferred computationally, by protein orthology, from the curated human pathway; names of forms and residue numbers follow that pathway's proteins.

Part of: Neurotransmitter release cycle

Evidence (PubMed): 16613554

Steps:

Reaction 1: Loading of dopamine into synaptic veiscles
Equation: DA [cytosol] => DA [clathrin-sculpted monoamine transport vesicle lumen]
Enzyme or catalyst: SLC18A2 (SPCC18.02) [clathrin-sculpted monoamine transport vesicle membrane], monoamine transmembrane transporter activity
Where:
  DA = dopaminium(1+)
Evidence (PubMed): 8095030, 17766642

Genes (1): SPCC18.02